FMN biosynthesis in Dromas ardeola

Class: Cofactor biosynthesis. Proteins placed by automatic annotation (unreviewed entries).

Sub-pathway: FMN from riboflavin (ATP route)
Step 1 of 1: riboflavin kinase (EC 2.7.1.26). Genes: Rfk_0 (DROARD_R01176, A0A7K5WZJ8), Rfk_1 (DROARD_R11292, A0A7K5XG04)
  riboflavin + ATP = FMN + ADP + H(+) [RHEA:14357]
